Organism: Asparagus officinalis
Source: MapMan bin assignment (PLAZA 5.0)

Genes assigned to this bin (2):
- evm.TU.AsparagusV1_05.1762.V1.1
- evm.TU.AsparagusV1_05.3385.V1.1

MapMan bin: Protein homeostasis > proteolysis > metallopeptidase activities > aminopeptidase activities > M17-class leucyl aminopeptidase (LAP)
Identifier: 19.4.5.6.3
Parent bin: Protein homeostasis > proteolysis > metallopeptidase activities > aminopeptidase activities
